Organism: Streptomyces melanosporofaciens. Proteins placed by automatic annotation (unreviewed entries).

Other members. Genes: SAMN04490356_5272 (A0A1H4UUV2)

Pathway: L-ascorbate biosynthesis (cofactor biosynthesis) in Streptomyces melanosporofaciens.
